# FoxO signaling pathway - Nicrophorus vespilloides (burying beetle)
KEGG pathway nvl04068
Organism: Nicrophorus vespilloides (burying beetle) (Eukaryotes > Animals > Insects > Coleoptera)
Projected from a reference pathway through KEGG orthologs, so not all of it need apply to this organism.
Class: Environmental Information Processing > Signal transduction

The forkhead box O (FOXO) family of transcription factors regulates the expression of genes in cellular physiological events including apoptosis, cell-cycle control, glucose metabolism, oxidative stress resistance, and longevity. A central regulatory mechanism of FOXO proteins is phosphorylation by the serine-threonine kinase Akt/protein kinase B (Akt/PKB), downstream of phosphatidylinositol 3-kinase (PI3K), in response to insulin or several growth factors. Phosphorylation at three conserved residues results in the export of FOXO proteins from the nucleus to the cytoplasm, thereby decreasing expression of FOXO target genes. In contrast, the stress-activated c-Jun N-terminal kinase (JNK) and the energy sensing AMP-activated protein kinase (AMPK), upon oxidative and nutrient stress stimuli phosphorylate and activate FoxOs. Aside from PKB, JNK and AMPK, FOXOs are regulated by multiple players through several post-translational modifications, including phosphorylation, but also acetylation, methylation and ubiquitylation.

Interactions and regulation (reference wiring, genes placed by orthology)
* babo activates Smox.
* ADP activates 108558751 [STK11].
* 108558751 [STK11] activates AMPKalpha/alc and 108558465 [FOXO3] group (108558465 [FOXO3], 108558636 [FOXO3], 108568043 [FOXO3], 108558463 [FOXO4]) by phosphorylation.
* AMPKalpha/alc activates 108558465 [FOXO3] group by phosphorylation.
* AMP activates 108558751 [STK11].
* Med activates Smox.
* bsk activates 108558465 [FOXO3] group by phosphorylation.
* nmo inhibits 108558465 [FOXO3] group by phosphorylation.
* 108567853 [HOMER] indirectly activates Pi3K92E/Pi3K21B.
* Pi3K92E/Pi3K21B activates Phosphatidylinositol-3,4,5-trisphosphate.
* Phosphatidylinositol-3,4,5-trisphosphate activates Pdk1.
* Pdk1 activates 108569535 [IKBKB] and 108559424 [AKT] by phosphorylation.
* 108559424 [AKT] activates 108569535 [IKBKB] by phosphorylation.
* 108559424 [AKT] inhibits 108558465 [FOXO3] group by phosphorylation.
* 108569535 [IKBKB] inhibits 108558465 [FOXO3] group by phosphorylation.
* 108569535 [IKBKB] inhibits Pten.
* Pten inhibits Phosphatidylinositol-3,4,5-trisphosphate by dephosphorylation.
* 108558535 [IRS1] activates Pi3K92E/Pi3K21B.
* 108569579 [CSNK1E] activates 108558465 [FOXO3] group by phosphorylation.
* 108568750 [P38] activates 108558465 [FOXO3] group by phosphorylation.
* 108556980 [CDK2] group (108556980 [CDK2], 108563102 [CDK2], 108563104 [CDK2], 108564428 [CDK2], 108566887 [CDK2]) inhibits 108558465 [FOXO3] group by phosphorylation.
* Art1 activates 108558465 [FOXO3] group by methylation.
* Usp7 inhibits 108558465 [FOXO3] group.
* 108558465 [FOXO3] group induces expression of 108559549 [CCNB2] group (108559549 [CCNB2], 108561011 [CCNB2], 108564611 [CCNB2], 108556340 [CCNB3]), 108558379 [CCND2]/108559855 [CCND2]/108564685 [CCND2], 108557618 [CCNG2], 108558382 [CDKN1B], polo/108565775 [PLK4], Gadd45, BNIP3, Atg12, 108558321 [GABARAP], Cat group (Cat, 108566950 [katE], 108566968 [katE], 108566969 [katE]), Sod2, tefu, 108558967 [pckA] and 108563410 [FBXO25_32].
* Egfr activates drk.
* drk activates Sos.
* Sos activates Ras85D.
* Ras85D activates 108559414 [BRAF].
* 108559414 [BRAF] activates Dsor1/108567966 [MAP2K1] by phosphorylation.
* Dsor1/108567966 [MAP2K1] activates rl by phosphorylation.
* rl inhibits 108558465 [FOXO3] group by phosphorylation.

Genes
* babo (108562386): TGF-beta receptor type-1 isoform X1 [K04674; EC 2.7.11.30]
* Med (108564214): mothers against decapentaplegic homolog 4 isoform X1 [K04501]
* Smox (108567240): mothers against decapentaplegic homolog 3 [K23605]
* 108558751: serine/threonine-protein kinase STK11 [K07298; EC 2.7.11.1]
* AMPKalpha (108557505): 5'-AMP-activated protein kinase catalytic subunit alpha-2 [K07198; EC 2.7.11.31]
* alc (108567643): 5'-AMP-activated protein kinase subunit beta-1 [K07199]
* nmo (108557383): LOW QUALITY PROTEIN: serine/threonine-protein kinase NLK [K04468; EC 2.7.11.24]
* Skp2 (108561186): S-phase kinase-associated protein 2 isoform X1 [K03875]
* 108569162: E3 ubiquitin-protein ligase Mdm2-like [K06643; EC 2.3.2.27]
* nej (108557565): CREB-binding protein isoform X1 [K04498; EC 2.3.1.48]
* Sirt1 (108559984): NAD-dependent protein deacetylase sirtuin-1 isoform X1 [K11411; EC 2.3.1.286]
* Usp7 (108556314): ubiquitin carboxyl-terminal hydrolase 7 isoform X1 [K11838; EC 3.4.19.12]
* bsk (108560378): stress-activated protein kinase JNK isoform X1 [K04440; EC 2.7.11.24]
* 108569818: bombyxin A-3 homolog [K04526]
* Ilp4 (108569829): LIRP [K04526]
* 108569830: insulin-1-like [K04526]
* 108558535: serine-rich adhesin for platelets-like [K16172]
* Pi3K92E (108565087): phosphatidylinositol 4,5-bisphosphate 3-kinase catalytic subunit delta isoform [K00922; EC 2.7.1.153]
* Pi3K21B (108559788): phosphatidylinositol 3-kinase regulatory subunit alpha isoform X1 [K02649]
* Pdk1 (108564485): 3-phosphoinositide-dependent protein kinase 1 [K06276; EC 2.7.11.1]
* 108569535: inhibitor of nuclear factor kappa-B kinase subunit beta-like isoform X1 [K07209; EC 2.7.11.10]
* Pten (108566279): phosphatidylinositol 3,4,5-trisphosphate 3-phosphatase and dual-specificity protein phosphatase PTEN [K01110; EC 3.1.3.16, 3.1.3.48, 3.1.3.67]
* 108559424: RAC serine/threonine-protein kinase isoform X1 [K04456; EC 2.7.11.1]
* 108558465: forkhead box protein O-like [K09408]
* 108558636: forkhead box protein O-like [K09408]
* 108568043: forkhead box protein O-like isoform X1 [K09408]
* 108558463: forkhead box protein O-like [K12358]
* 108567853: homer protein homolog 2 [K15010]
* 108569579: casein kinase I-like isoform X1 [K08960; EC 2.7.11.1]
* Egfr (108556379): epidermal growth factor receptor isoform X1 [K04361; EC 2.7.10.1]
* drk (108561287): protein enhancer of sevenless 2B [K04364]
* Sos (108565246): protein son of sevenless isoform X1 [K03099]
* Ras85D (108558053): ras-like protein 1 [K07827]
* 108559414: raf homolog serine/threonine-protein kinase phl [K04365; EC 2.7.11.1]
* Dsor1 (108558925): dual specificity mitogen-activated protein kinase kinase dSOR1 [K04368; EC 2.7.12.2]
* 108567966: dual specificity mitogen-activated protein kinase kinase dSOR1-like [K04368; EC 2.7.12.2]
* rl (108559803): mitogen-activated protein kinase 1 [K04371; EC 2.7.11.24]
* 108568750: mitogen-activated protein kinase 14B-like [K04441; EC 2.7.11.24]
* 108556980: cyclin-dependent kinase 1-like [K02206; EC 2.7.11.22]
* 108563102: cyclin-dependent kinase 1-like [K02206; EC 2.7.11.22]
* 108563104: cyclin-dependent kinase 1-A-like [K02206; EC 2.7.11.22]
* 108564428: cyclin-dependent kinase 2-like [K02206; EC 2.7.11.22]
* 108566887: cyclin-dependent kinase A-1-like [K02206; EC 2.7.11.22]
* Art1 (108569054): protein arginine N-methyltransferase 1 isoform X1 [K11434; EC 2.1.1.319]
* 108565148: fork head domain transcription factor slp2-like [K09385]
* 108565151: fork head domain transcription factor slp2-like [K09385]
* 108559549: G2/mitotic-specific cyclin-B-like [K21770]
* 108561011: G2/mitotic-specific cyclin-B-like [K21770]
* 108564611: G2/mitotic-specific cyclin-B1-like [K21770]
* 108556340: G2/mitotic-specific cyclin-B3 [K21771]
* 108558379: G1/S-specific cyclin-D2-like [K10151]
* 108559855: G1/S-specific cyclin-D2-like [K10151]
* 108564685: G1/S-specific cyclin-D2-like [K10151]
* 108557618: cyclin G [K10146]
* 108558382: uncharacterized protein LOC108558382 isoform X1 [K06624]
* polo (108567985): serine/threonine-protein kinase polo [K06631; EC 2.7.11.21]
* 108565775: serine/threonine-protein kinase PLK4 [K08863; EC 2.7.11.21]
* Gadd45 (108569187): growth arrest and DNA damage-inducible protein GADD45 beta [K04402]
* BNIP3 (108564238): BCL2/adenovirus E1B 19 kDa protein-interacting protein 3 [K15464]
* Atg12 (108567331): autophagy protein 12-like [K08336]
* 108558321: gamma-aminobutyric acid receptor-associated protein [K08341]
* Cat (108561620): catalase [K03781; EC 1.11.1.6]
* 108566950: catalase-like [K03781; EC 1.11.1.6]
* 108566968: catalase-like [K03781; EC 1.11.1.6]
* 108566969: catalase-like [K03781; EC 1.11.1.6]
* Sod2 (108556684): superoxide dismutase [Mn], mitochondrial [K04564; EC 1.15.1.1]
* tefu (108562636): serine-protein kinase ATM [K04728; EC 2.7.11.1]
* 108558967: phosphoenolpyruvate carboxykinase [GTP]-like isoform X1 [K01596; EC 4.1.1.32]
* 108563410: F-box only protein 25 [K10305]
